Gut microbiome atlas model msp_0257: Pentose phosphate pathway
Organism: unclassified Prevotella (metagenomic species pangenome msp_0257)
11 reactions.
The model file names no subsystems; reactions are grouped by the subsystem or pathway that their identifiers have in BiGG, VMH, KEGG or MetaCyc, so a group may be only a fragment of its pathway.

reaction | equation | compartment | EC | gene rule | PMID
rxn00772: ATP:D-ribose 5-phosphotransferase | ATP + D-Ribose -> ADP + ribose-5-phosphate | cytosol | 2.7.1.15 | - | -
rxn00770: ATP:D-ribose-5-phosphate pyrophosphotransferase | ATP + ribose-5-phosphate -> AMP + PRPP | cytosol | 2.7.6.1 | - | -
rxn00777: D-Ribose-5-phosphate ketol-isomerase | ribose-5-phosphate <-> D-Ribulose5-phosphate | cytosol | 5.3.1.6 | - | -
rxn01116: D-Ribulose-5-phosphate 3-epimerase | D-Ribulose5-phosphate <-> D-Xylulose5-phosphate | cytosol | 5.1.3.1 | - | -
rxn00778: D-Ribose 1,5-phosphomutase | Ribose 1-phosphate <-> ribose-5-phosphate | cytosol | 5.4.2.2, 5.4.2.7 | - | -
rxn01107: D-Glucono-1,5-lactone lactonohydrolase | H2O + Gluconolactone -> H+ + GLCN | cytosol | 3.1.1.17 | - | -
rxn01986: 2-Deoxy-D-ribose 1-phosphate 1,5-phosphomutase | deoxyribose-1-phosphate <-> deoxyribose-5-phosphate | cytosol | 5.4.2.7 | - | -
rxn00784: 2-Deoxy-D-ribose-5-phosphate acetaldehyde-lyase | deoxyribose-5-phosphate <-> Acetaldehyde + Glyceraldehyde3-phosphate | cytosol | 4.1.2.4 | - | -
rxn01200: Sedoheptulose-7-phosphate:D-glyceraldehyde-3-phosphate | Glyceraldehyde3-phosphate + Sedoheptulose7-phosphate -> ribose-5-phosphate + D-Xylulose5-phosphate | cytosol | 2.2.1.1 | - | -
rxn01987: Deoxyribokinase | ADP + deoxyribose-5-phosphate <-> ATP + Thyminose | cytosol | 2.7.1.15 | - | -
rxn08647: glycerate kinase | ATP + Glycerate -> ADP + 2-Phospho-D-glycerate | cytosol | 2.7.1.31 | - | -